Galactose metabolism in Nocardiopsis mwathae

Class: Carbohydrate metabolism. Proteins placed by automatic annotation (unreviewed entries).

Member: UDP-glucose 4-epimerase (EC 5.1.3.2). Genes: HNR23_000084 (A0A7W9YDF8), HNR23_000043 (A0A7X0D3A0)
  UDP-alpha-D-glucose = UDP-alpha-D-galactose [RHEA:22168]
